One subsystem of EMBL GEMs Bacillus dielmoensis, a genome-scale metabolic model of Bacillus dielmoensis: 7 reactions and 8 genes.
The model file names no subsystems; reactions are grouped by the subsystem or pathway that their identifiers have in BiGG, VMH, KEGG or MetaCyc, so a group may be only a fragment of its pathway.

1. D-serine dehydrogenase
   NADP+ + D-Serine ⇌ 2-Aminomalonate semialdehyde + H+ + NADPH  (cytosol)
   Genes: WP_042458106.1

2. L-serine dehydrogenase, EC 1.1.1.276
   NADP+ + L-Serine ⇌ 2-Aminomalonate semialdehyde + H+ + NADPH  (cytosol)
   Genes: WP_042458106.1

3. Glycine hydroxymethyltransferase, reversible, EC 2.1.2.1
   L-Serine + 5,6,7,8-Tetrahydrofolate ⇌ Glycine + H2O + 5,10-Methylenetetrahydrofolate  (cytosol)
   Genes: WP_042463569.1

4. Glycine C-acetyltransferase, EC 2.3.1.37
   Acetyl-CoA + Glycine ⇌ L-2-Amino-3-oxobutanoate + CoA  (cytosol)
   Genes: WP_042456698.1

5. Phosphoglycerate dehydrogenase, EC 1.1.1.95
   3-Phospho-D-glycerate + NAD+ → 3-Phosphohydroxypyruvate + H+ + NADH  (cytosol)
   Genes: WP_042459970.1

6. Phosphoserine transaminase, EC 2.6.1.52
   3-Phosphohydroxypyruvate + L-Glutamate → 2-Oxoglutarate + O-Phospho-L-serine  (cytosol)
   Genes: WP_042456534.1

7. L-serine deaminase, EC 4.3.1.19
   L-Serine → Ammonium + Pyruvate  (cytosol)
   Genes: WP_042457087.1 or (WP_042456282.1 and WP_042456286.1)

Subsystem: Glycine and Serine Metabolism